Sulfur relay system - Leucobacter denitrificans
KEGG pathway ldn04122
Organism: Leucobacter denitrificans (Prokaryotes > Bacteria > Actinomycetota > Leucobacter)
Projected from a reference pathway through KEGG orthologs, so not all of it need apply to this organism.
Class: Genetic Information Processing > Folding, sorting and degradation

Ubiquitin and ubiquitin-like proteins (Ubls) are signalling messengers that control many cellular functions, such as cell proliferation, apoptosis, and DNA repair. It is suggested that Ub-protein modification evolved from prokaryotic sulfurtransfer systems. Molybdenum cofactor (Moco) and thiamin are sulfur-containing cofactors whose biosynthesis includes a key sulfur transfer step that uses unique sulfur carrier proteins, MoaD and ThiS. Ubiquitin, MoaD, and ThiS are all structurally related proteins whose C-termini are activated through adenylation by homologous E1-like enzymes. s2T biosynthesis may share similar chemistry with Moco and thiamin synthesis. In Saccharomyces cerevisiae, Urm1 and Uba4 function as part of a ubl protein conjugation system, though they have sequence homology to bacterial sulfur-transfer enzymes and the ability to function in sulfur transfer.

## Interactions and regulation (reference wiring, genes placed by orthology)
* H9L06_00575 [iscS]/H9L06_09110 [iscS] activates H9L06_07495 [TST].
* H9L06_10265 [moaD] binds H9L06_10260 [moeZR].
* H9L06_10265 [moaD] activates H9L06_10255 [MOCS2B].
* H9L06_00575 [iscS]/H9L06_09110 [iscS] activates H9L06_10260 [moeZR].

## Genes
* H9L06_00575: cysteine desulfurase [K04487; EC 2.8.1.7]
* H9L06_09110: cysteine desulfurase [K04487; EC 2.8.1.7]
* H9L06_07495: sulfurtransferase [K01011; EC 2.8.1.1, 2.8.1.2]
* mnmA (H9L06_00580): tRNA 2-thiouridine(34) synthase MnmA [K00566; EC 2.8.1.13]
* H9L06_10255: molybdenum cofactor biosynthesis protein MoaE [K03635; EC 2.8.1.12]
* moaA (H9L06_10250): GTP 3',8-cyclase MoaA [K03639; EC 4.1.99.22]
* H9L06_10265: MoaD/ThiS family protein [K03636]
* H9L06_10260: ThiF family adenylyltransferase [K21147; EC 2.7.7.80, 2.7.7.-, 2.8.1.11, 2.8.1.-]
* moaC (H9L06_10275): cyclic pyranopterin monophosphate synthase MoaC [K03637; EC 4.6.1.17]
